Coenzyme metabolism > coenzyme A biosynthesis > pantothenate biosynthesis > pantoate:beta-alanine ligase
Vaccinium macrocarpon, MapMan bin assignment (PLAZA 5.0)

Identifier: 7.4.1.2
Parent bin: Coenzyme metabolism > coenzyme A biosynthesis > pantothenate biosynthesis

Genes assigned to this bin (4):
- vmacro23327
- vmacro02749
- vmacro15781
- vmacro15783
